Menaquinone biosynthesis in Didymodactylos carnosus

Class: Quinol/quinone metabolism. Proteins placed by automatic annotation (unreviewed entries).

Other members. Genes: GPM918_LOCUS2662 (A0A813RNQ8), GPM918_LOCUS9942 (A0A814BC42)
